Organism: Desulfocapsa sulfexigens DSM 10523, genome GCF_000341395.1 (Thermodesulfobacteriota); 33 of 33 orthologous groups of one pathway present.

- RplA, Ribosomal protein L1 (COG0081): UWK_RS10130 (WP_015404272.1, 234 aa)
- RplB, Ribosomal protein L2 (COG0090): UWK_RS10195 (WP_015404284.1, 273 aa)
- RplC, Ribosomal protein L3 (COG0087): UWK_RS10180 (WP_015404281.1, 209 aa)
- RplD, Ribosomal protein L4 (COG0088): UWK_RS10185 (WP_015404282.1, 207 aa)
- RplE, Ribosomal protein L5 (COG0094): UWK_RS10240 (WP_015404293.1, 179 aa)
- RplF, Ribosomal protein L6P/L9E (COG0097): UWK_RS10255 (WP_015404295.1, 179 aa)
- RplI, Ribosomal protein L9 (COG0359): UWK_RS13895 (WP_015405018.1, 154 aa)
- RplJ, Ribosomal protein L10 (COG0244): UWK_RS10135 (WP_015404273.1, 173 aa)
- RplK, Ribosomal protein L11 (COG0080): UWK_RS10125 (WP_015404271.1, 141 aa)
- RplL, Ribosomal protein L7/L12 (COG0222): UWK_RS10140 (WP_208598517.1, 127 aa)
- RplM, Ribosomal protein L13 (COG0102): UWK_RS17620 (WP_015405749.1, 142 aa)
- RplN, Ribosomal protein L14 (COG0093): UWK_RS10230 (WP_015404291.1, 122 aa)
- RplO, Ribosomal protein L15 (COG0200): UWK_RS10275 (WP_015404299.1, 149 aa)
- RplP, Ribosomal protein L16/L10AE (COG0197): UWK_RS10215 (WP_015404288.1, 138 aa)
- RplQ, Ribosomal protein L17 (COG0203): UWK_RS10315 (WP_015404308.1, 128 aa)
- RplR, Ribosomal protein L18 (COG0256): UWK_RS10260 (WP_015404296.1, 121 aa)
- RplS, Ribosomal protein L19 (COG0335): UWK_RS16650 (WP_015405557.1, 117 aa)
- RplT, Ribosomal protein L20 (COG0292): UWK_RS16575 (WP_015405543.1, 118 aa)
- RplU, Ribosomal protein L21 (COG0261): UWK_RS13925 (WP_015405024.1, 103 aa)
- RplV, Ribosomal protein L22 (COG0091): UWK_RS10205 (WP_015404286.1, 110 aa)
- RplW, Ribosomal protein L23 (COG0089): UWK_RS10190 (WP_015404283.1, 95 aa)
- RplX, Ribosomal protein L24 (COG0198): UWK_RS10235 (WP_015404292.1, 110 aa)
- RplY, Ribosomal protein L25 (general stress protein Ctc) (COG1825): UWK_RS12370 (WP_015404719.1, 206 aa)
- RpmA, Ribosomal protein L27 (COG0211): UWK_RS13930 (WP_015405025.1, 85 aa)
- RpmB, Ribosomal protein L28 (COG0227): UWK_RS11530 (WP_015404549.1, 64 aa)
- RpmC, Ribosomal protein L29 (COG0255): UWK_RS10220 (WP_015404289.1, 60 aa)
- RpmD, Ribosomal protein L30/L7E (COG1841): UWK_RS10270 (WP_015404298.1, 60 aa)
- RpmE, Ribosomal protein L31 (COG0254): UWK_RS12400 (WP_015404725.1, 71 aa)
- RpmF, Ribosomal protein L32 (COG0333): UWK_RS19080 (WP_015404785.1, 62 aa)
- RpmG, Ribosomal protein L33 (COG0267): UWK_RS19015 (WP_083907278.1, 49 aa)
- RpmH, Ribosomal protein L34 (COG0230): UWK_RS18995 (WP_083907252.1, 45 aa)
- RpmI, Ribosomal protein L35 (COG0291): UWK_RS16570 (WP_015405542.1, 65 aa)
- RpmJ, Ribosomal protein L36 (COG0257): UWK_RS19025 (WP_015404303.1, 37 aa)

Pathway or system: Ribosome 50S subunit.
